A KEGG organism pathway
Organism: Chryseobacterium sp. StRB126 (Prokaryotes > Bacteria > Bacteroidota > Chryseobacterium)
Projected from a reference pathway through KEGG orthologs, so not all of it need apply to this organism.

## Reaction sequence 1
1. UDP-glucose => UDP-glucuronate. UDP-glucose + H2O + 2 NAD+ <=> UDP-glucuronate + 2 NADH + 2 H+ (R00286, EC 1.1.1.22). Catalysed by UDPglucose 6-dehydrogenase: CHSO_0179.
2. UDP-glucuronate <=> UDP-D-galacturonate (R01385, EC 5.1.3.6). Catalysed by UDP-glucuronate 4-epimerase: CHSO_0660.

## Further reactions
* L-Gulonate <=> L-Gulono-1,4-lactone. L-Gulono-1,4-lactone + H2O <=> L-Gulonate (R02933, EC 3.1.1.17). Catalysed by gluconolactonase: gnl (CHSO_1625).
* L-Ribulose 5-phosphate <=> D-Xylulose 5-phosphate (R05850, EC 5.1.3.4). Catalysed by L-ribulose-5-phosphate 4-epimerase: araD (CHSO_3293).
* D-Glucuronolactone <=> D-Glucarate. D-Glucuronolactone + NAD+ + 2 H2O <=> D-Glucarate + NADH + H+ (R02957, EC 1.2.1.3). Catalysed by aldehyde dehydrogenase (NAD+): ywdH (CHSO_2838).
* 2,5-Dioxopentanoate <=> 2-Oxoglutarate. 2,5-Dioxopentanoate + NADP+ + H2O <=> 2-Oxoglutarate + NADPH + H+ (R00264, EC 1.2.1.26, 1.2.1.3). Catalysed by aldehyde dehydrogenase (NAD+): ywdH; 2,5-dioxopentanoate dehydrogenase: aldH (CHSO_2634).

Name of this pathway: Ascorbate and aldarate metabolism - Chryseobacterium sp. StRB126
KEGG pathway chz00053
Class: Metabolism > Carbohydrate metabolism

## Modules complete in this genome
* UDP-GlcA/GalA biosynthesis, UDP-Glc => UDP-GlcA => UDP-GalA (M00999)
